Organism: Lotus japonicus
Source: MapMan bin assignment (MapMan store resource 543)

Genes assigned to this bin (3):
- lotjagi1g1v0040700
- lotjagi5g1v0146400_lc
- lotjagi6g1v0169500

MapMan bin: Cell division > mitochondrion/peroxisome binary fission > fission factor (PMD)
Identifier: 13.6.3
Parent bin: Cell division > mitochondrion/peroxisome binary fission
